Folate polyglutamylation I

Organism: Brassica juncea
Source: Plant Reactome R-BJU-1119617; GO: tetrahydrofolylpolyglutamate biosynthetic process (GO:0046901)

Inferred computationally, by protein orthology, from the curated rice pathway; names of forms and residue numbers follow that pathway's proteins.

Part of: Cofactor biosyntheses

Steps, following the curated links (steps without a link are placed after those that make their inputs):

Step 1. Glycine hydroxymethyltransferase II
5,10-methylene-THF + Gly + H2O → L-Ser + THF
Location: cytosol
Where:
  5,10-methylene-THF = (6R)-5,10-methylenetetrahydrofolic acid
  Gly = glycine zwitterion
  L-Ser = L-serine zwitterion
  THF = (6S)-5,6,7,8-tetrahydrofolate(2-)
Follows, from another pathway: dihydrofolate reductase (in Tetrahydrofolate biosynthesis I)

Step 2. Formate--tetrahydrofolate ligase
THF + ATP + HCOOH → ADP + Pi + 10-formyl-THF
Location: cytosol
Enzyme or catalyst: Homologues of formate--tetrahydrofolate ligase (LOC_OS09G27420.1), formate-tetrahydrofolate ligase activity (EC 6.3.4.3)
Where:
  HCOOH = formate
  10-formyl-THF = 10-formyltetrahydrofolate(2-)
  Homologues of formate--tetrahydrofolate ligase (LOC_OS09G27420.1) = any of BjuA06g39160S, BjuB06g31350S, BjuB04g04550S, BjuA05g17130S
Follows, from another pathway: Glycine hydroxymethyltransferase (in Glycine biosynthesis I)
Leads to: step 3

Step 3. an N10-formyl-tetrahydrofolate+L-glutamate+ATP->an N10-formyl-tetrahydrofolate+ADP+phosphate
an N10-formyl-tetrahydrofolate + L-Glu + ATP → an N10-formyl-tetrahydrofolate + ADP + Pi
Location: cytosol
Enzyme or catalyst: tetrahydrofolate synthase, tetrahydrofolylpolyglutamate synthase activity (EC 6.3.2.17)
Where:
  L-Glu = L-glutamate(1-)
  tetrahydrofolate synthase = any of Homologues of folylpolyglutamate synthetase (LOC_OS10G35940.1), BjuB04g33780S
  Homologues of folylpolyglutamate synthetase (LOC_OS10G35940.1) = any of BjuB08g58660S, BjuA10g26560S, BjuB02g45080S, BjuA03g55390S, BjuB05g38410S

Step 4. folylpolyglutamate synthetase
ATP + a tetrahydrofolate polyglutamate + L-Glu → ADP + Pi + a tetrahydrofolate polyglutamate
Location: cytosol
Enzyme or catalyst: tetrahydrofolate synthase, tetrahydrofolylpolyglutamate synthase activity (EC 6.3.2.17)
Follows, from another pathway: Glycine hydroxymethyltransferase (in Glycine biosynthesis I); dihydrofolate reductase (in Tetrahydrofolate biosynthesis I)

Step 5. a 5,10-methylene-tetrahydrofolate+L-glutamate+ATP->a 5,10-methylene-tetrahydrofolate+phosphate+ADP
5,10-methylenetetrahydrofolate(2-) + L-Glu + ATP → 5,10-methylenetetrahydrofolate(2-) + Pi + ADP
Location: cytosol
Enzyme or catalyst: tetrahydrofolate synthase, tetrahydrofolylpolyglutamate synthase activity (EC 6.3.2.17)
Where:
  5,10-methylenetetrahydrofolate(2-) = (6R)-5,10-methylenetetrahydrofolate(2-)
Follows, from another pathway: Glycine hydroxymethyltransferase (in Glycine biosynthesis I)

Genes (10): BjuA03g55390S, BjuA05g17130S, BjuA06g39160S, BjuA10g26560S, BjuB02g45080S, BjuB04g04550S, BjuB04g33780S, BjuB05g38410S, BjuB06g31350S, BjuB08g58660S